Organism: Pontibacillus yanchengensis Y32. Proteins placed by automatic annotation (unreviewed entries).

Sub-pathway: XMP from xanthine
Step 1 of 1: xanthine phosphoribosyltransferase (EC 2.4.2.22). Genes: xpt (N782_14310, A0A0A2T911)
  XMP + diphosphate = xanthine + 5-phospho-alpha-D-ribose 1-diphosphate [RHEA:10800]

Pathway: XMP biosynthesis via salvage pathway (purine metabolism) in Pontibacillus yanchengensis Y32.
